S-adenosyl-L-methionine biosynthesis in Caldicoprobacter faecalis

Class: Amino-acid biosynthesis. Proteins placed by automatic annotation (unreviewed entries).

Sub-pathway: S-adenosyl-L-methionine from L-methionine
Step 1 of 1: methionine adenosyltransferase (EC 2.5.1.6). Genes: metK (SAMN05444406_11021, A0A1I5V6T0)
  L-methionine + ATP + H2O = S-adenosyl-L-methionine + phosphate + diphosphate [RHEA:21080]
